Cationic antimicrobial peptide (CAMP) resistance - Duganella zoogloeoides
KEGG pathway dzo01503
Organism: Duganella zoogloeoides (Prokaryotes > Bacteria > Betaproteobacteria > Duganella)
Genes are placed on KEGG's reference pathway by orthology. The organism may not use every step.
Class: Human Diseases > Drug resistance: antimicrobial

Cationic antimicrobial peptides (CAMPs) play an important role in host defense against microbial infection and are key components of the innate immune response. These are found among all classes of life ranging from prokaryotes to humans. In addition to the natural peptides, thousands of synthetic variants have been produced. CAMPs weaken the integrity of the bacterial inner and outer membranes and subsequently kill bacterial cells. On the other hand, bacteria have developed a number of mechanisms against CAMPs. These resistance mechanisms include decreased affinity to CAMPs by substitution of anionic cell surface constituents with cationic molecules; biosynthesis and crosslinking of cell envelope components; external trapping mechanisms that bind or neutralize the CAMPs by direct secretion of proteins, or the release of CAMPs binding molecules from the host cell surface; membrane efflux pumps; and production of peptidases.

[Interactions and regulation (reference wiring, genes placed by orthology)]
- SR858_02965 [acrA] group (SR858_02965 [acrA], SR858_08280 [acrA], SR858_08715 [acrA], SR858_18780 [acrA], SR858_19105 [acrA]) binds SR858_08275 [acrB]/SR858_08720 [acrB]/SR858_18775 [acrB].
- The complex of SR858_02965 [acrA] group + SR858_08275 [acrB]/SR858_08720 [acrB]/SR858_18775 [acrB] binds SR858_00950 [tolC].
- lpxA activates KDO2-lipid A.

[Genes]
- SR858_01715: phosphoethanolamine--lipid A transferase [K03760; EC 2.7.8.43]
- SR858_02910: N-acetylmuramoyl-L-alanine amidase [K01448; EC 3.5.1.28]
- SR858_05385: DegQ family serine endoprotease [K04771; EC 3.4.21.107]
- SR858_16860: Do family serine endopeptidase [K04771; EC 3.4.21.107]
- SR858_17620: serine protease [K04771; EC 3.4.21.107]
- SR858_02205: thiol:disulfide interchange protein DsbA/DsbL [K03673; EC 1.8.4.15]
- SR858_04405: thiol:disulfide interchange protein DsbA/DsbL [K03673; EC 1.8.4.15]
- SR858_07905: peptidylprolyl isomerase [K03767; EC 5.2.1.8]
- SR858_02965: efflux RND transporter periplasmic adaptor subunit [K03585]
- SR858_08280: efflux RND transporter periplasmic adaptor subunit [K03585]
- SR858_08715: efflux RND transporter periplasmic adaptor subunit [K03585]
- SR858_18780: efflux RND transporter periplasmic adaptor subunit [K03585]
- SR858_19105: efflux RND transporter periplasmic adaptor subunit [K03585]
- SR858_08275: efflux RND transporter permease subunit [K18138]
- SR858_08720: efflux RND transporter permease subunit [K18138]
- SR858_18775: efflux RND transporter permease subunit [K18138]
- SR858_00950: TolC family outer membrane protein [K12340]
- lpxA (SR858_14320): acyl-ACP--UDP-N-acetylglucosamine O-acyltransferase [K00677; EC 2.3.1.129]
